EMBL GEMs Gracilimonas tropica DSM 19535: Sulfur metabolism
Organism: Gracilimonas tropica DSM 19535
3 reactions and 1 gene.
The model file names no subsystems; reactions are grouped by the subsystem or pathway that their identifiers have in BiGG, VMH, KEGG or MetaCyc, so a group may be only a fragment of its pathway.

reaction | equation | compartment | EC | gene rule | PMID
APSR: Adenosine 5'-phosphosulfate reductase; | Adenosine 5'-phosphosulfate + Reduced thioredoxin -> AMP + 2 H+ + Sulfite + Oxidized thioredoxin | cytosol | 1.8.4.10 | WP_020403728.1 | -
TSULR3e: Thiosulfate Reductase | 2 Reduced glutathione + Thiosulfate <-> Oxidized glutathione + Hydrogen sulfide + Sulfite | cytosol | 2.8.1.3 | - | -
MSULR: Metanesulfonate reductase  NADPH2 | 3 H2O + 3 Nicotinamide adenine dinucleotide phosphate + Methanethiol <-> 4 H+ + Methanesulfonate + 3 Nicotinamide adenine dinucleotide phosphate - reduced | cytosol | 1.8.2.2 | - | -